Pathway: Tyrosine metabolism - Mycobacterium liflandii
KEGG pathway mli00350
Organism: Mycobacterium liflandii (Prokaryotes > Bacteria > Actinomycetota > Mycobacterium)
The steps and any description are KEGG's general ones. This genome's genes are matched to them by orthology.
Class: Metabolism > Amino acid metabolism

Reactions:
  L-Tyrosine <=> 3-(4-Hydroxyphenyl)pyruvate. L-Tyrosine + 2-Oxoglutarate <=> 3-(4-Hydroxyphenyl)pyruvate + L-Glutamate (R00734, EC 2.6.1.9). Catalysed by histidinol-phosphate aminotransferase: hisC (MULP_03225), cobC (MULP_03541), hisC2 (MULP_05600).
  Homogentisate => 4-Maleylacetoacetate. Homogentisate + Oxygen <=> 4-Maleylacetoacetate (R02519, EC 1.13.11.5). Catalysed by homogentisate 1,2-dioxygenase: MULP_01610.
  3,4-Dihydroxyphenylacetate => Homovanillate. S-Adenosyl-L-methionine + 3,4-Dihydroxyphenylacetate <=> S-Adenosyl-L-homocysteine + Homovanillate (R03304, EC 2.1.1.6). Catalysed by catechol O-methyltransferase: MULP_03106.
  Tyramine => 4-Hydroxyphenylacetaldehyde. Tyramine + H2O + Oxygen <=> 4-Hydroxyphenylacetaldehyde + Ammonia + Hydrogen peroxide (R02382, EC 1.4.3.4). Catalysed by monoamine oxidase: MULP_01560, aofH_1 (MULP_03628).
  2,4-Dihydroxyhept-2-enedioate => Succinate semialdehyde. Succinate semialdehyde + Pyruvate <=> 2,4-Dihydroxyhept-2-enedioate (R01647, EC 4.1.2.52). Catalysed by 4-hydroxy-2-oxoheptanedioate aldolase: MULP_00389.
  Succinate semialdehyde => Succinate. Succinate semialdehyde + NAD+ + H2O <=> Succinate + NADH + H+ (R00713, EC 1.2.1.16). Catalysed by succinate-semialdehyde dehydrogenase / glutarate-semialdehyde dehydrogenase: gabD1 (MULP_00490), gabD2 (MULP_02296).
  Succinate semialdehyde => Succinate. Succinate semialdehyde + NADP+ + H2O <=> Succinate + NADPH + H+ (R00714, EC 1.2.1.16, 1.2.1.79). Catalysed by succinate-semialdehyde dehydrogenase / glutarate-semialdehyde dehydrogenase: gabD1, gabD2.
  Dopamine => 3,4-Dihydroxyphenylacetaldehyde. Dopamine + H2O + Oxygen <=> 3,4-Dihydroxyphenylacetaldehyde + Ammonia + Hydrogen peroxide (R04300, EC 1.4.3.4). Catalysed by monoamine oxidase: MULP_01560, aofH_1.
  Dopamine => 3-Methoxytyramine. S-Adenosyl-L-methionine + Dopamine <=> S-Adenosyl-L-homocysteine + 3-Methoxytyramine (R04301, EC 2.1.1.6). Catalysed by catechol O-methyltransferase: MULP_03106.
  3-Methoxytyramine => 3-Methoxy-4-hydroxyphenylacetaldehyde. 3-Methoxytyramine + H2O + Oxygen <=> 3-Methoxy-4-hydroxyphenylacetaldehyde + Hydrogen peroxide + Ammonia (R04890, EC 1.4.3.4). Catalysed by monoamine oxidase: MULP_01560, aofH_1.
  L-Noradrenaline => 3,4-Dihydroxymandelaldehyde. L-Noradrenaline + H2O + Oxygen <=> 3,4-Dihydroxymandelaldehyde + Ammonia + Hydrogen peroxide (R02532, EC 1.4.3.4). Catalysed by monoamine oxidase: MULP_01560, aofH_1.
  3,4-Dihydroxymandelate <=> 3-Methoxy-4-hydroxymandelate. S-Adenosyl-L-methionine + 3,4-Dihydroxymandelate <=> S-Adenosyl-L-homocysteine + 3-Methoxy-4-hydroxymandelate (R04887, EC 2.1.1.6). Catalysed by catechol O-methyltransferase: MULP_03106.
  L-Noradrenaline => L-Normetanephrine. S-Adenosyl-L-methionine + L-Noradrenaline <=> S-Adenosyl-L-homocysteine + L-Normetanephrine (R02534, EC 2.1.1.6). Catalysed by catechol O-methyltransferase: MULP_03106.
  L-Normetanephrine => 3-Methoxy-4-hydroxyphenylglycolaldehyde. L-Normetanephrine + H2O + Oxygen <=> 3-Methoxy-4-hydroxyphenylglycolaldehyde + Ammonia + Hydrogen peroxide (R04893, EC 1.4.3.4). Catalysed by monoamine oxidase: MULP_01560, aofH_1.
  L-Adrenaline => 3,4-Dihydroxymandelaldehyde. L-Adrenaline + H2O + Oxygen <=> 3,4-Dihydroxymandelaldehyde + Methylamine + Hydrogen peroxide (R02919, EC 1.4.3.4). Catalysed by monoamine oxidase: MULP_01560, aofH_1.
  L-Adrenaline => L-Metanephrine. S-Adenosyl-L-methionine + L-Adrenaline <=> S-Adenosyl-L-homocysteine + L-Metanephrine (R02920, EC 2.1.1.6). Catalysed by catechol O-methyltransferase: MULP_03106.
  L-Metanephrine => 3-Methoxy-4-hydroxyphenylglycolaldehyde. L-Metanephrine + H2O + Oxygen <=> 3-Methoxy-4-hydroxyphenylglycolaldehyde + Hydrogen peroxide + Methylamine (R04894, EC 1.4.3.4). Catalysed by monoamine oxidase: MULP_01560, aofH_1.
  3,4-Dihydroxyphenylethyleneglycol <=> 3,4-Dihydroxymandelaldehyde. 3,4-Dihydroxyphenylethyleneglycol + NAD+ <=> 3,4-Dihydroxymandelaldehyde + NADH + H+ (R04880, EC 1.1.1.1). Catalysed by S-(hydroxymethyl)glutathione dehydrogenase / alcohol dehydrogenase: adhB (MULP_05179); acetaldehyde dehydrogenase / alcohol dehydrogenase: MULP_04274; alcohol dehydrogenase, propanol-preferring: adhA (MULP_02492), adhX (MULP_05152).
  3,4-Dihydroxyphenylethyleneglycol => 3-Methoxy-4-hydroxyphenylethyleneglycol. S-Adenosyl-L-methionine + 3,4-Dihydroxyphenylethyleneglycol <=> S-Adenosyl-L-homocysteine + 3-Methoxy-4-hydroxyphenylethyleneglycol (R04881, EC 2.1.1.6). Catalysed by catechol O-methyltransferase: MULP_03106.
